A KEGG organism pathway
Organism: Domibacillus sp. DTU_2020_1001157_1_SI_ALB_TIR_016 (Prokaryotes > Bacteria > Bacilli > Domibacillus)
Projected from a reference pathway through KEGG orthologs, so not all of it need apply to this organism.

Reactions:
Formaldehyde => Formate. Formaldehyde + NAD+ + H2O <=> Formate + NADH + H+ (R00604, EC 1.2.1.46). Catalysed by glutathione-independent formaldehyde dehydrogenase: fdhA (RRU94_18595).
Chloroacetic acid => Glycolate. Chloroacetic acid + H2O <=> Glycolate + Hydrochloric acid (R05287, EC 3.8.1.2). Catalysed by 2-haloacid dehalogenase: RRU94_25110.
trans-3-Chloro-2-propene-1-ol => trans-3-Chloroallyl aldehyde. trans-3-Chloro-2-propene-1-ol + NAD+ <=> trans-3-Chloroallyl aldehyde + NADH + H+ (R05233, EC 1.1.1.1). Catalysed by S-(hydroxymethyl)glutathione dehydrogenase / alcohol dehydrogenase: RRU94_18735, RRU94_22230, RRU94_24170; alcohol dehydrogenase, propanol-preferring: adhP (RRU94_16310).
cis-3-Chloro-2-propene-1-ol => cis-3-Chloroallyl aldehyde. cis-3-Chloro-2-propene-1-ol + NAD+ <=> cis-3-Chloroallyl aldehyde + NADH + H+ (R05234, EC 1.1.1.1). Catalysed by S-(hydroxymethyl)glutathione dehydrogenase / alcohol dehydrogenase: RRU94_18735, RRU94_22230, RRU94_24170; alcohol dehydrogenase, propanol-preferring: adhP.

Name of this pathway: Chloroalkane and chloroalkene degradation - Domibacillus sp. DTU_2020_1001157_1_SI_ALB_TIR_016
KEGG pathway dom00625
Class: Metabolism > Xenobiotics biodegradation and metabolism
